A KEGG organism pathway
Organism: Flavobacterium okayamense (Prokaryotes > Bacteria > Bacteroidota > Flavobacterium)
Projected from a reference pathway through KEGG orthologs, so not all of it need apply to this organism.
Only part of this genome's gene assignments is listed here.

[Reactions]
- L-Glutamate <=> Ammonia + 2-Oxoglutarate. L-Glutamate + NADP+ + H2O <=> 2-Oxoglutarate + Ammonia + NADPH + H+ (R00248, EC 1.4.1.4). Catalysed by glutamate dehydrogenase (NADP+): gdhA (KK2020170_05850).
- L-Glutamate => L-Glutamine. ATP + L-Glutamate + Ammonia <=> ADP + Orthophosphate + L-Glutamine (R00253, EC 6.3.1.2). Catalysed by glutamine synthetase: glnA (KK2020170_24330).
- L-Glutamine => Ammonia + L-Glutamate. L-Glutamine + H2O <=> L-Glutamate + Ammonia (R00256, EC 3.5.1.2, 6.3.5.5). Catalysed by glutaminase: glsA (KK2020170_15230); carbamoyl-phosphate synthase large subunit: carB (KK2020170_15150); carbamoyl-phosphate synthase small subunit: carA (KK2020170_01630).
- L-Glutamine => Carbamoyl phosphate. 2 ATP + L-Glutamine + HCO3- + H2O <=> 2 ADP + Orthophosphate + L-Glutamate + Carbamoyl phosphate (R00575, EC 6.3.5.5). Catalysed by carbamoyl-phosphate synthase large subunit: carB; carbamoyl-phosphate synthase small subunit: carA.
- L-Glutamine => D-Glucosamine 6-phosphate. L-Glutamine + D-Fructose 6-phosphate <=> L-Glutamate + D-Glucosamine 6-phosphate (R00768, EC 2.6.1.16). Catalysed by glutamine---fructose-6-phosphate transaminase (isomerizing): glmS (KK2020170_08510).
- L-Glutamine => 5-Phosphoribosylamine. 5-Phosphoribosylamine + Diphosphate + L-Glutamate <=> L-Glutamine + 5-Phospho-alpha-D-ribose 1-diphosphate + H2O (R01072, EC 2.4.2.14). Catalysed by amidophosphoribosyltransferase: purF (KK2020170_05530).
- (S)-1-Pyrroline-5-carboxylate <=> L-Glutamate. (S)-1-Pyrroline-5-carboxylate + NAD+ + 2 H2O <=> L-Glutamate + NADH + H+ (R00707, EC 1.2.1.88). Catalysed by 1-pyrroline-5-carboxylate dehydrogenase: pruA (KK2020170_02970).
- (S)-1-Pyrroline-5-carboxylate <=> L-Glutamate. (S)-1-Pyrroline-5-carboxylate + NADP+ + 2 H2O <=> L-Glutamate + NADPH + H+ (R00708, EC 1.2.1.88). Catalysed by 1-pyrroline-5-carboxylate dehydrogenase: pruA.
- Pyruvate => L-Alanine. L-Alanine + NAD+ + H2O <=> Pyruvate + Ammonia + NADH + H+ (R00396, EC 1.4.1.1). Catalysed by alanine dehydrogenase: ald (KK2020170_16610).
- L-Aspartate <=> Oxaloacetate. L-Aspartate + 2-Oxoglutarate <=> Oxaloacetate + L-Glutamate (R00355, EC 2.6.1.1). Catalysed by aspartate aminotransferase: aspC1 (KK2020170_03010), aspC2 (KK2020170_16060).
- L-Asparagine => L-Aspartate. L-Asparagine + H2O <=> L-Aspartate + Ammonia (R00485, EC 3.5.1.1). Catalysed by L-asparaginase: ansA (KK2020170_08750).
- L-Aspartate <=> L-Asparagine. ATP + L-Aspartate + L-Glutamine + H2O <=> AMP + Diphosphate + L-Asparagine + L-Glutamate (R00578, EC 6.3.5.4). Catalysed by asparagine synthase (glutamine-hydrolysing): asnB (KK2020170_15950).
- L-Aspartate => N6-(1,2-Dicarboxyethyl)-AMP. GTP + IMP + L-Aspartate <=> GDP + Orthophosphate + N6-(1,2-Dicarboxyethyl)-AMP (R01135, EC 6.3.4.4). Catalysed by adenylosuccinate synthase: purA (KK2020170_15660).
- N6-(1,2-Dicarboxyethyl)-AMP => Fumarate. N6-(1,2-Dicarboxyethyl)-AMP <=> Fumarate + AMP (R01083, EC 4.3.2.2). Catalysed by adenylosuccinate lyase: purB (KK2020170_17050).
- L-Aspartate => N-Carbamoyl-L-aspartate. Carbamoyl phosphate + L-Aspartate <=> Orthophosphate + N-Carbamoyl-L-aspartate (R01397, EC 2.1.3.2). Catalysed by aspartate carbamoyltransferase catalytic subunit: pyrB (KK2020170_19300).

The pathway described above: Alanine, aspartate and glutamate metabolism - Flavobacterium okayamense
KEGG pathway fok00250
Class: Metabolism > Amino acid metabolism
